Threonine biosynthesis in Corynebacterium glutamicum ATCC 13032

Genome GCF_000011325.1 (Actinomycetota); 2 of 3 orthologous groups present.

- ThrB, Homoserine kinase (COG0083; EC 2.7.1.39): CGL_RS05900 (WP_011014183.1, 309 aa)
- ThrC, Threonine synthase (COG0498; EC 4.2.3.1): CGL_RS11010 (WP_011014964.1, 481 aa)
Not found in this genome: SrkA (COG2334)
